Organism: Ricinus communis
Source: CastorbeanCyc enzyme list, placed on PMN pathways by enzyme name (computationally predicted pathway/genome database)

Reactions in order:
1. (2E,6E)-farnesyl diphosphate => (E,E)-α-farnesene + diphosphate (EC 4.2.3.46)
   enzyme: (E,E)-alpha-farnesene synthase, encoded by 29917.T000001, 29842.T000189
2. (2E,6E)-farnesyl diphosphate => (E)-β-farnesene + diphosphate (EC 4.2.3.47)
   no enzyme is linked to this step in the database
3. (2E,6E)-farnesyl diphosphate => (Z,E)-α-farnesene + diphosphate (EC 4.2.3)
   no enzyme is linked to this step in the database
   follows step 1

Genes (2): 29917.T000001, 29842.T000189

Pathway name: farnesene biosynthesis

Identifier: PWY-5725
Pathway class: Generation of Precursor Metabolites and Energy; Sesquiterpenoid Biosynthesis
Linked pathways: (2E,6E)-farnesyl diphosphate -> trans, trans-farnesyl diphosphate biosynthesis
Evidence in the reference record: experimental
References: PMID 15918888

Summary (from the reference record of this pathway):
Farnesenes are a group of closely related sesquiterpenoids and occur as α- and β- isomers. The α-farnesene can exist in four isomeric forms, (E,E)-α-farnesene, (E,Z), (Z,Z), and (Z,E)-α-farnesene, of these, the most abundant one is (E,E)-alpha;-farnesene. (E,E)-α-farnesene is produced by a number of plant tissues in response to herbivory, wounding, pathogen and general defense [PMID 15896363] and it is emitted as an attractant in codling moth and is a sex pheromone in mice [PMID 1798765]. There is also evidence for differential levels of α-farnesene emissions from the flowers of various ecotypes of Arabidopsis, but it is unclear whether this is the E,E or E,Z form of the compound [PMID 15918888]. (E)-β-farnesene is regarded as an alarm pheromone of aphids and wild potato (S. barthaultii) releases this compound from its trichomes as a defense against aphids. This compound can also be detected in the set of volatiles emitted from Arabidopsis flowers [PMID 15918888]. Biosynthesis of (E,E)-α-farnesene has been extensively studied in apples as they result in a serious physiological condition called scald, affecting the commercial aspects of fruit storage and saleability [PMID 14740213]. Accumulation of (E,E)-α-farnesene is in the the epidermal and hypodermal cell layers of fruits, and high levels are reported in the epicuticular coating of scald-susceptible apples during the first weeks of storage [PMID 14740213]. Farnesenes are synthesized via the mevalonate pathway I through trans, trans-farnesyl diphosphate biosynthesis and the final rate limiting enzyme (farnesene synthase) converts (2E,6E)-farnesyl diphosphate into farnesene.
